EMBL GEMs Kordia zhangzhouensis MCCC 1A00726: Cell Envelope Biosynthesis
Organism: Kordia zhangzhouensis MCCC 1A00726
114 reactions and 35 genes.
The model file names no subsystems; reactions are grouped by the subsystem or pathway that their identifiers have in BiGG, VMH, KEGG or MetaCyc, so a group may be only a fragment of its pathway.

1. 3-oxoacyl-[acyl-carrier-protein] reductase (n-C4:0) (3OAR40), EC 1.1.1.100
   Acetoacetyl-ACP + H+ + NADPH ⇌ (3R)-3-Hydroxyacyl-[acyl-carrier protein] + NADP+  (cytosol)
   Genes: WP_046745180.1 or WP_046745498.1 or WP_046745558.1

2. 3-hydroxyacyl-[acyl-carrier-protein] dehydratase (n-C4:0) (3HAD40), EC 4.2.1.58
   (3R)-3-Hydroxyacyl-[acyl-carrier protein] → But-2-enoyl-[acyl-carrier protein] + H2O  (cytosol)

3. Enoyl-[acyl-carrier-protein] reductase (NADH) (n-C4:0) (EAR40x), EC 2.3.1.-
   But-2-enoyl-[acyl-carrier protein] + H+ + NADH → Butyryl-ACP (n-C4:0ACP) + NAD+  (cytosol)
   Genes: WP_046745454.1 or WP_046745921.1

4. 3-oxoacyl-[acyl-carrier-protein] synthase (n-C6:0) (3OAS60), EC 2.3.1.86
   Butyryl-ACP (n-C4:0ACP) + H+ + Malonyl-[acyl-carrier protein] → 3-Oxohexanoyl-[acyl-carrier protein] + Acyl carrier protein + CO2  (cytosol)
   Genes: WP_046743351.1 or WP_046743409.1

5. 3-oxoacyl-[acyl-carrier-protein] reductase (n-C6:0) (3OAR60), EC 2.3.1.86
   3-Oxohexanoyl-[acyl-carrier protein] + H+ + NADPH ⇌ (R)-3-Hydroxyhexanoyl-[acyl-carrier protein] + NADP+  (cytosol)
   Genes: WP_046745180.1 or WP_046745498.1 or WP_046745558.1

6. 3-hydroxyacyl-[acyl-carrier-protein] dehydratase (n-C6:0) (3HAD60), EC 4.2.1.59
   (R)-3-Hydroxyhexanoyl-[acyl-carrier protein] → H2O + Trans-Hex-2-enoyl-[acyl-carrier protein]  (cytosol)

7. Enoyl-[acyl-carrier-protein] reductase (NADH) (n-C6:0) (EAR60x), EC 2.3.1.-
   H+ + NADH + Trans-Hex-2-enoyl-[acyl-carrier protein] → Hexanoyl-ACP (n-C6:0ACP) + NAD+  (cytosol)
   Genes: WP_046745454.1 or WP_046745921.1

8. 3-oxoacyl-[acyl-carrier-protein] synthase (n-C8:0) (3OAS80), EC 2.3.1.86
   H+ + Hexanoyl-ACP (n-C6:0ACP) + Malonyl-[acyl-carrier protein] → 3-Oxooctanoyl-[acyl-carrier protein] + Acyl carrier protein + CO2  (cytosol)
   Genes: WP_046743351.1 or WP_046743409.1

9. 3-oxoacyl-[acyl-carrier-protein] reductase (n-C8:0) (3OAR80), EC 2.3.1.86
   3-Oxooctanoyl-[acyl-carrier protein] + H+ + NADPH ⇌ (R)-3-Hydroxyoctanoyl-[acyl-carrier protein] + NADP+  (cytosol)
   Genes: WP_046745180.1 or WP_046745498.1 or WP_046745558.1

10. 3-hydroxyacyl-[acyl-carrier-protein] dehydratase (n-C8:0) (3HAD80), EC 4.2.1.59
   (R)-3-Hydroxyoctanoyl-[acyl-carrier protein] → H2O + Trans-Oct-2-enoyl-[acyl-carrier protein]  (cytosol)

11. Enoyl-[acyl-carrier-protein] reductase (NADH) (n-C8:0) (EAR80x), EC 2.3.1.-
   H+ + NADH + Trans-Oct-2-enoyl-[acyl-carrier protein] → NAD+ + Octanoyl-ACP (n-C8:0ACP)  (cytosol)
   Genes: WP_046745454.1 or WP_046745921.1

12. 3-oxoacyl-[acyl-carrier-protein] synthase (n-C10:0) (3OAS100), EC 2.3.1.86
   H+ + Malonyl-[acyl-carrier protein] + Octanoyl-ACP (n-C8:0ACP) → 3-Oxodecanoyl-[acyl-carrier protein] + Acyl carrier protein + CO2  (cytosol)
   Genes: WP_046743351.1 or WP_046743409.1

13. 3-oxoacyl-[acyl-carrier-protein] reductase (n-C10:0) (3OAR100), EC 2.3.1.86
   3-Oxodecanoyl-[acyl-carrier protein] + H+ + NADPH ⇌ (R)-3-Hydroxydecanoyl-[acyl-carrier protein] + NADP+  (cytosol)
   Genes: WP_046745180.1 or WP_046745498.1 or WP_046745558.1

14. 3-hydroxyacyl-[acyl-carrier-protein] dehydratase (n-C10:0) (3HAD100), EC 4.2.1.59
   (R)-3-Hydroxydecanoyl-[acyl-carrier protein] → H2O + Trans-Dec-2-enoyl-[acyl-carrier protein]  (cytosol)

15. Enoyl-[acyl-carrier-protein] reductase (NADH) (n-C10:0) (EAR100x), EC 2.3.1.-
   H+ + NADH + Trans-Dec-2-enoyl-[acyl-carrier protein] → Decanoyl-ACP (n-C10:0ACP) + NAD+  (cytosol)
   Genes: WP_046745454.1 or WP_046745921.1

16. 3-oxoacyl-[acyl-carrier-protein] synthase (n-C12:0) (3OAS120), EC 2.3.1.86
   Decanoyl-ACP (n-C10:0ACP) + H+ + Malonyl-[acyl-carrier protein] → 3-Oxododecanoyl-[acyl-carrier protein] + Acyl carrier protein + CO2  (cytosol)
   Genes: WP_046743351.1 or WP_046743409.1

17. 3-oxoacyl-[acyl-carrier-protein] reductase (n-C12:0) (3OAR120), EC 2.3.1.86
   3-Oxododecanoyl-[acyl-carrier protein] + H+ + NADPH ⇌ (R)-3-Hydroxydodecanoyl-[acyl-carrier protein] + NADP+  (cytosol)
   Genes: WP_046745180.1 or WP_046745498.1 or WP_046745558.1

18. 3-hydroxyacyl-[acyl-carrier-protein] dehydratase (n-C12:0) (3HAD120), EC 4.2.1.59
   (R)-3-Hydroxydodecanoyl-[acyl-carrier protein] → H2O + Trans-Dodec-2-enoyl-[acyl-carrier protein]  (cytosol)

19. Enoyl-[acyl-carrier-protein] reductase (NADH) (n-C12:0) (EAR120x), EC 2.3.1.-
   H+ + NADH + Trans-Dodec-2-enoyl-[acyl-carrier protein] → Dodecanoyl-ACP (n-C12:0ACP) + NAD+  (cytosol)
   Genes: WP_046745454.1 or WP_046745921.1

20. 3-oxoacyl-[acyl-carrier-protein] synthase (n-C14:0) (3OAS140), EC 2.3.1.86
   Dodecanoyl-ACP (n-C12:0ACP) + H+ + Malonyl-[acyl-carrier protein] → 3-Oxotetradecanoyl-[acyl-carrier protein] + Acyl carrier protein + CO2  (cytosol)
   Genes: WP_046743351.1 or WP_046743409.1

21. 3-oxoacyl-[acyl-carrier-protein] reductase (n-C14:0) (3OAR140), EC 2.3.1.86
   3-Oxotetradecanoyl-[acyl-carrier protein] + H+ + NADPH ⇌ (R)-3-Hydroxytetradecanoyl-[acyl-carrier protein] + NADP+  (cytosol)
   Genes: WP_046745180.1 or WP_046745498.1 or WP_046745558.1

22. 3-hydroxyacyl-[acyl-carrier-protein] dehydratase (n-C14:0) (3HAD140), EC 4.2.1.59
   (R)-3-Hydroxytetradecanoyl-[acyl-carrier protein] → H2O + Trans-Tetradec-2-enoyl-[acyl-carrier protein]  (cytosol)

23. Enoyl-[acyl-carrier-protein] reductase (NADH) (n-C14:0) (EAR140x), EC 2.3.1.-
   H+ + NADH + Trans-Tetradec-2-enoyl-[acyl-carrier protein] → Myristoyl-ACP (n-C14:0ACP) + NAD+  (cytosol)
   Genes: WP_046745454.1 or WP_046745921.1

24. 3-oxoacyl-[acyl-carrier-protein] synthase (n-C16:0) (3OAS160), EC 2.3.1.86
   H+ + Malonyl-[acyl-carrier protein] + Myristoyl-ACP (n-C14:0ACP) → 3-Oxohexadecanoyl-[acyl-carrier protein] + Acyl carrier protein + CO2  (cytosol)
   Genes: WP_046743351.1 or WP_046743409.1

25. 3-oxoacyl-[acyl-carrier-protein] reductase (n-C16:0) (3OAR160), EC 2.3.1.86
   3-Oxohexadecanoyl-[acyl-carrier protein] + H+ + NADPH ⇌ R-3-hydroxypalmitoyl-[acyl-carrier protein] + NADP+  (cytosol)
   Genes: WP_046745180.1 or WP_046745498.1 or WP_046745558.1

26. 3-hydroxyacyl-[acyl-carrier-protein] dehydratase (n-C16:0) (3HAD160), EC 4.2.1.59
   R-3-hydroxypalmitoyl-[acyl-carrier protein] → H2O + Trans-Hexadec-2-enoyl-[acyl-carrier protein]  (cytosol)

27. Enoyl-[acyl-carrier-protein] reductase (NADH) (n-C16:0) (EAR160x), EC 1.3.1.9
   H+ + NADH + Trans-Hexadec-2-enoyl-[acyl-carrier protein] → NAD+ + Palmitoyl-ACP (n-C16:0ACP)  (cytosol)
   Genes: WP_046745454.1 or WP_046745921.1

28. 3-oxoacyl-[acyl-carrier-protein] synthase (n-C18:0) (3OAS180), EC 2.3.1.41
   H+ + Malonyl-[acyl-carrier protein] + Palmitoyl-ACP (n-C16:0ACP) → 3-Oxooctadecanoyl-[acyl-carrier protein] + Acyl carrier protein + CO2  (cytosol)
   Genes: WP_046743351.1 or WP_046743409.1

29. 3-oxoacyl-[acyl-carrier-protein] reductase (n-C18:0) (3OAR180), EC 1.1.1.100
   3-Oxooctadecanoyl-[acyl-carrier protein] + H+ + NADPH ⇌ (R)-3-Hydroxyoctadecanoyl-[acyl-carrier protein] + NADP+  (cytosol)
   Genes: WP_046745180.1 or WP_046745498.1 or WP_046745558.1

30. 3-hydroxyacyl-[acyl-carrier-protein] dehydratase (n-C18:0) (3HAD180), EC 4.2.1.61
   (R)-3-Hydroxyoctadecanoyl-[acyl-carrier protein] → H2O + Trans-octadec-2-enoyl-[acyl-carrier protein]  (cytosol)

31. Enoyl-[acyl-carrier-protein] reductase (NADH) (n-C18:0) (EAR180x), EC 1.3.1.9
   H+ + NADH + Trans-octadec-2-enoyl-[acyl-carrier protein] → NAD+ + Octadecanoyl-ACP (n-C18:0ACP)  (cytosol)
   Genes: WP_046745454.1 or WP_046745921.1

32. Enoyl-[acyl-carrier-protein] reductase (NADPH) (n-C18:0) (EAR180y), EC 1.3.1.10
   H+ + NADPH + Trans-octadec-2-enoyl-[acyl-carrier protein] → NADP+ + Octadecanoyl-ACP (n-C18:0ACP)  (cytosol)
   Genes: WP_046745454.1

33. Acyl-[acyl-carrier-protein] synthetase  (n-C10:0) (AACPS8), EC 6.2.1.20
   Acyl carrier protein + ATP + Decanoate (n-C10:0) → AMP + Decanoyl-ACP (n-C10:0ACP) + Diphosphate  (cytosol)

34. Fatty-acyl-ACP hydrolase (FA100ACPHi), EC 3.1.2.21
   Decanoyl-ACP (n-C10:0ACP) + H2O → Acyl carrier protein + Decanoate (n-C10:0) + H+  (cytosol)
   Genes: WP_046745603.1

35. Fatty-acyl-ACP hydrolase (FA160ACPHi), EC 3.1.2.14
   H2O + Palmitoyl-ACP (n-C16:0ACP) → Acyl carrier protein + H+ + Hexadecanoate (n-C16:0)  (cytosol)
   Genes: WP_046745603.1

36. Enoyl-[acyl-carrier-protein] reductase (NADPH) (n-C16:0) (EAR160y), EC 1.3.1.10
   H+ + NADPH + Trans-Hexadec-2-enoyl-[acyl-carrier protein] → NADP+ + Palmitoyl-ACP (n-C16:0ACP)  (cytosol)
   Genes: WP_046745454.1

37. Fatty-acyl-ACP hydrolase (FA140ACPHi), EC 3.1.2.14
   H2O + Myristoyl-ACP (n-C14:0ACP) → Acyl carrier protein + H+ + Tetradecanoate (n-C14:0)  (cytosol)
   Genes: WP_046745603.1

38. Enoyl-[acyl-carrier-protein] reductase (NADPH) (n-C14:0) (EAR140y), EC 2.3.1.86
   H+ + NADPH + Trans-Tetradec-2-enoyl-[acyl-carrier protein] → Myristoyl-ACP (n-C14:0ACP) + NADP+  (cytosol)
   Genes: WP_046745454.1

39. Enoyl-[acyl-carrier-protein] reductase (NADPH) (n-C12:0) (EAR120y), EC 2.3.1.86
   H+ + NADPH + Trans-Dodec-2-enoyl-[acyl-carrier protein] → Dodecanoyl-ACP (n-C12:0ACP) + NADP+  (cytosol)
   Genes: WP_046745454.1

40. Enoyl-[acyl-carrier-protein] reductase (NADPH) (n-C10:0) (EAR100y), EC 2.3.1.86
   H+ + NADPH + Trans-Dec-2-enoyl-[acyl-carrier protein] → Decanoyl-ACP (n-C10:0ACP) + NADP+  (cytosol)
   Genes: WP_046745454.1

41. Trans-2-decenoyl-ACP isomerase (T2DECAI)
   Trans-Dec-2-enoyl-[acyl-carrier protein] ⇌ Cis-dec-3-enoyl-[acyl-carrier protein] (n-C10:1)  (cytosol)

42. 3-oxoacyl-[acyl-carrier-protein] synthase (n-C12:1) (3OAS121), EC 2.3.1.41
   Cis-dec-3-enoyl-[acyl-carrier protein] (n-C10:1) + H+ + Malonyl-[acyl-carrier protein] → 3-oxo-cis-dodec-5-enoyl-[acyl-carrier protein] + Acyl carrier protein + CO2  (cytosol)
   Genes: WP_046743351.1 or WP_046743409.1

43. 3-oxoacyl-[acyl-carrier-protein] reductase (n-C12:1) (3OAR121), EC 1.1.1.100
   3-oxo-cis-dodec-5-enoyl-[acyl-carrier protein] + H+ + NADPH → (R)-3-hydroxy-cis-dodec-5-enoyl-[acyl-carrier protein] + NADP+  (cytosol)
   Genes: WP_046745180.1 or WP_046745498.1 or WP_046745558.1

44. 3-hydroxyacyl-[acyl-carrier-protein] dehydratase (n-C12:1) (3HAD121), EC 4.2.1.61
   (R)-3-hydroxy-cis-dodec-5-enoyl-[acyl-carrier protein] → H2O + Trans-3-cis-5-dodecenoyl-[acyl-carrier protein]  (cytosol)

45. Enoyl-[acyl-carrier-protein] reductase (NADH) (n-C12:1) (EAR121x), EC 1.3.1.9
   H+ + NADH + Trans-3-cis-5-dodecenoyl-[acyl-carrier protein] → Cis-dodec-5-enoyl-[acyl-carrier protein] (n-C12:1) + NAD+  (cytosol)
   Genes: WP_046745454.1 or WP_046745921.1

46. 3-oxoacyl-[acyl-carrier-protein] synthase (n-C14:1) (3OAS141), EC 2.3.1.41
   Cis-dodec-5-enoyl-[acyl-carrier protein] (n-C12:1) + H+ + Malonyl-[acyl-carrier protein] → 3-oxo-cis-myristol-7-eoyl-[acyl-carrier protein] + Acyl carrier protein + CO2  (cytosol)
   Genes: WP_046743351.1 or WP_046743409.1

47. 3-oxoacyl-[acyl-carrier-protein] reductase (n-C14:1) (3OAR141), EC 1.1.1.100
   3-oxo-cis-myristol-7-eoyl-[acyl-carrier protein] + H+ + NADPH → (R)-3-hydroxy-cis-myristol-7-eoyl-[acyl-carrier protein] + NADP+  (cytosol)
   Genes: WP_046745180.1 or WP_046745498.1 or WP_046745558.1

48. 3-hydroxyacyl-[acyl-carrier-protein] dehydratase (n-C14:1) (3HAD141), EC 4.2.1.61
   (R)-3-hydroxy-cis-myristol-7-eoyl-[acyl-carrier protein] → H2O + Trans-3-cis-7-myristoleoyl-[acyl-carrier protein]  (cytosol)

49. Enoyl-[acyl-carrier-protein] reductase (NADH) (n-C14:1) (EAR141x), EC 1.3.1.9
   H+ + NADH + Trans-3-cis-7-myristoleoyl-[acyl-carrier protein] → NAD+ + Cis-tetradec-7-enoyl-[acyl-carrier protein] (n-C14:1)  (cytosol)
   Genes: WP_046745454.1 or WP_046745921.1

50. 3-oxoacyl-[acyl-carrier-protein] synthase (n-C16:1) (3OAS161), EC 2.3.1.41
   H+ + Malonyl-[acyl-carrier protein] + Cis-tetradec-7-enoyl-[acyl-carrier protein] (n-C14:1) → 3-oxo-cis-palm-9-eoyl-[acyl-carrier protein] + Acyl carrier protein + CO2  (cytosol)
   Genes: WP_046743351.1 or WP_046743409.1

51. 3-oxoacyl-[acyl-carrier-protein] reductase (n-C16:1) (3OAR161), EC 1.1.1.100
   3-oxo-cis-palm-9-eoyl-[acyl-carrier protein] + H+ + NADPH → (R)-3-hydroxy-cis-palm-9-eoyl-[acyl-carrier protein] + NADP+  (cytosol)
   Genes: WP_046745180.1 or WP_046745498.1 or WP_046745558.1

52. 3-hydroxyacyl-[acyl-carrier-protein] dehydratase (n-C16:1) (3HAD161), EC 4.2.1.61
   (R)-3-hydroxy-cis-palm-9-eoyl-[acyl-carrier protein] → H2O + Trans-3-cis-9-palmitoleoyl-[acyl-carrier protein]  (cytosol)

53. Enoyl-[acyl-carrier-protein] reductase (NADH) (n-C16:1) (EAR161x), EC 1.3.1.9
   H+ + NADH + Trans-3-cis-9-palmitoleoyl-[acyl-carrier protein] → Cis-hexadec-9-enoyl-[acyl-carrier protein] (n-C16:1) + NAD+  (cytosol)
   Genes: WP_046745454.1 or WP_046745921.1

54. 3-oxoacyl-[acyl-carrier-protein] synthase (n-C18:1) (3OAS181), EC 2.3.1.179
   H+ + Cis-hexadec-9-enoyl-[acyl-carrier protein] (n-C16:1) + Malonyl-[acyl-carrier protein] → 3-oxo-cis-vacc-11-enoyl-[acyl-carrier protein] + Acyl carrier protein + CO2  (cytosol)
   Genes: WP_046743351.1 or WP_046743409.1

55. 3-oxoacyl-[acyl-carrier-protein] reductase (n-C18:1) (3OAR181), EC 1.1.1.100
   3-oxo-cis-vacc-11-enoyl-[acyl-carrier protein] + H+ + NADPH → (R)-3-hydroxy-cis-vacc-11-enoyl-[acyl-carrier protein] + NADP+  (cytosol)
   Genes: WP_046745180.1 or WP_046745498.1 or WP_046745558.1

56. 3-hydroxyacyl-[acyl-carrier-protein] dehydratase (n-C18:1) (3HAD181), EC 4.2.1.61
   (R)-3-hydroxy-cis-vacc-11-enoyl-[acyl-carrier protein] → H2O + Trans-3-cis-11-vacceoyl-[acyl-carrier protein]  (cytosol)

57. Enoyl-[acyl-carrier-protein] reductase (NADH) (n-C18:1) (EAR181x), EC 1.3.1.9
   H+ + NADH + Trans-3-cis-11-vacceoyl-[acyl-carrier protein] → NAD+ + Cis-octadec-11-enoyl-[acyl-carrier protein] (n-C18:1)  (cytosol)
   Genes: WP_046745454.1 or WP_046745921.1

58. Enoyl-[acyl-carrier-protein] reductase (NADPH) (n-C18:1) (EAR181y), EC 1.3.1.10
   H+ + NADPH + Trans-3-cis-11-vacceoyl-[acyl-carrier protein] → NADP+ + Cis-octadec-11-enoyl-[acyl-carrier protein] (n-C18:1)  (cytosol)
   Genes: WP_046745454.1

59. Fatty-acyl-ACP hydrolase (FA161ACPHi), EC 3.1.2.14
   H2O + Cis-hexadec-9-enoyl-[acyl-carrier protein] (n-C16:1) → Acyl carrier protein + H+ + Hexadecenoate (n-C16:1)  (cytosol)
   Genes: WP_046745603.1

60. Enoyl-[acyl-carrier-protein] reductase (NADPH) (n-C16:1) (EAR161y), EC 1.3.1.10
   H+ + NADPH + Trans-3-cis-9-palmitoleoyl-[acyl-carrier protein] → Cis-hexadec-9-enoyl-[acyl-carrier protein] (n-C16:1) + NADP+  (cytosol)
   Genes: WP_046745454.1

61. Fatty-acyl-ACP hydrolase (FA141ACPHi), EC 3.1.2.14
   H2O + Cis-tetradec-7-enoyl-[acyl-carrier protein] (n-C14:1) → Acyl carrier protein + H+ + Tetradecenoate (n-C14:1)  (cytosol)
   Genes: WP_046745603.1

62. Enoyl-[acyl-carrier-protein] reductase (NADPH) (n-C14:1) (EAR141y), EC 1.3.1.10
   H+ + NADPH + Trans-3-cis-7-myristoleoyl-[acyl-carrier protein] → NADP+ + Cis-tetradec-7-enoyl-[acyl-carrier protein] (n-C14:1)  (cytosol)
   Genes: WP_046745454.1

63. Enoyl-[acyl-carrier-protein] reductase (NADPH) (n-C12:1) (EAR121y), EC 1.3.1.10
   H+ + NADPH + Trans-3-cis-5-dodecenoyl-[acyl-carrier protein] → Cis-dodec-5-enoyl-[acyl-carrier protein] (n-C12:1) + NADP+  (cytosol)
   Genes: WP_046745454.1

64. Fatty-acyl-ACP hydrolase (FA80ACPHi), EC 3.1.2.21
   H2O + Octanoyl-ACP (n-C8:0ACP) → Acyl carrier protein + H+ + Octanoate (n-C8:0)  (cytosol)
   Genes: WP_046745603.1

65. Enoyl-[acyl-carrier-protein] reductase (NADPH) (n-C8:0) (EAR80y), EC 2.3.1.86
   H+ + NADPH + Trans-Oct-2-enoyl-[acyl-carrier protein] → NADP+ + Octanoyl-ACP (n-C8:0ACP)  (cytosol)
   Genes: WP_046745454.1

66. Enoyl-[acyl-carrier-protein] reductase (NADPH) (n-C6:0) (EAR60y), EC 2.3.1.86
   H+ + NADPH + Trans-Hex-2-enoyl-[acyl-carrier protein] → Hexanoyl-ACP (n-C6:0ACP) + NADP+  (cytosol)
   Genes: WP_046745454.1

67. Enoyl-[acyl-carrier-protein] reductase (NADPH) (n-C4:0) (EAR40y), EC 2.3.1.86
   But-2-enoyl-[acyl-carrier protein] + H+ + NADPH → Butyryl-ACP (n-C4:0ACP) + NADP+  (cytosol)
   Genes: WP_046745454.1

68. D-alanine-D-alanine ligase (reversible) (ALAALAr), EC 6.3.2.4
   2 D-Alanine + ATP ⇌ ADP + D-Alanyl-D-alanine + H+ + Phosphate  (cytosol)
   Genes: WP_046743574.1

69. UDP-N-acetylmuramoyl-L-alanyl-D-glutamyl-meso-2,6-diaminopimeloyl-D-alanyl-D-alanine synthetase (UGMDDS), EC 6.3.2.10
   D-Alanyl-D-alanine + ATP + UDP-N-acetylmuramoyl-L-alanyl-D-gamma-glutamyl-meso-2,6-diaminopimelate → ADP + H+ + Phosphate + UDP-N-acetylmuramoyl-L-alanyl-D-glutamyl-meso-2,6-diaminopimeloyl-D-alanyl-D-alanine  (cytosol)
   Genes: WP_046745188.1

70. Phospho-N-acetylmuramoyl-pentapeptide-transferase (meso-2,6-diaminopimelate) (PAPPT3), EC 2.7.8.13
   Undecaprenyl phosphate + UDP-N-acetylmuramoyl-L-alanyl-D-glutamyl-meso-2,6-diaminopimeloyl-D-alanyl-D-alanine → Undecaprenyl-diphospho-N-acetylmuramoyl-L-alanyl-D-glutamyl-meso-2,6-diaminopimeloyl-D-alanyl-D-alanine + UMP  (cytosol)
   Genes: WP_046743732.1

71. UDP-N-acetylglucosamine-N-acetylmuramyl-(pentapeptide)pyrophosphoryl-undecaprenol N-acetylglucosamine transferase (UAGPT3), EC 2.4.1.227
   UDP-N-acetyl-D-glucosamine + Undecaprenyl-diphospho-N-acetylmuramoyl-L-alanyl-D-glutamyl-meso-2,6-diaminopimeloyl-D-alanyl-D-alanine → H+ + Undecaprenyl-diphospho-N-acetylmuramoyl-(N-acetylglucosamine)-L-ala-D-glu-meso-2,6-diaminopimeloyl-D-ala-D-ala + UDP  (cytosol)
   Genes: WP_046743730.1

72. Fatty-acid-CoA ligase (decanoate transport via vectoral Co-A coupling) (FACOAL100t2pp)
   ATP [cytosol] + CoA [cytosol] + Decanoate (n-C10:0) [periplasm] + H+ [periplasm] → AMP [cytosol] + Decanoyl-CoA (n-C10:0CoA) [cytosol] + H+ [cytosol] + Diphosphate [cytosol]
   Genes: WP_046744330.1

73. Fatty-acid-CoA ligase (dodecanoate transport via vectoral Co-A coupling) (FACOAL120t2pp)
   ATP [cytosol] + CoA [cytosol] + Dodecanoate (n-C12:0) [periplasm] + H+ [periplasm] → AMP [cytosol] + Dodecanoyl-CoA (n-C12:0CoA) [cytosol] + H+ [cytosol] + Diphosphate [cytosol]
   Genes: WP_046744330.1

74. Fatty-acid-CoA ligase (tetradecanoate transport via vectoral Co-A coupling) (FACOAL140t2pp)
   ATP [cytosol] + CoA [cytosol] + H+ [periplasm] + Tetradecanoate (n-C14:0) [periplasm] → AMP [cytosol] + H+ [cytosol] + Diphosphate [cytosol] + Tetradecanoyl-CoA (n-C14:0CoA) [cytosol]
   Genes: WP_046744330.1

75. Fatty-acid-CoA thioesterase (tetradecanoate) (FACOAE140), EC 3.1.2.2
   H2O + Tetradecanoyl-CoA (n-C14:0CoA) → CoA + H+ + Tetradecanoate (n-C14:0)  (cytosol)
   Genes: WP_046746080.1

76. Fatty-acid-CoA ligase (tetradecenoate transport via vectoral Co-A coupling) (FACOAL141t2pp)
   ATP [cytosol] + CoA [cytosol] + H+ [periplasm] + Tetradecenoate (n-C14:1) [periplasm] → AMP [cytosol] + H+ [cytosol] + Diphosphate [cytosol] + Tetradecenoyl-CoA (n-C14:1CoA) [cytosol]
   Genes: WP_046744330.1

77. Fatty-acid-CoA ligase (hexadecanoate transport via vectoral Co-A coupling) (FACOAL160t2pp)
   ATP [cytosol] + CoA [cytosol] + H+ [periplasm] + Hexadecanoate (n-C16:0) [periplasm] → AMP [cytosol] + H+ [cytosol] + Palmitoyl-CoA (n-C16:0CoA) [cytosol] + Diphosphate [cytosol]
   Genes: WP_046744330.1

78. Fatty-acid-CoA thioesterase (hexadecanoate) (FACOAE160), EC 3.1.2.22
   H2O + Palmitoyl-CoA (n-C16:0CoA) → CoA + H+ + Hexadecanoate (n-C16:0)  (cytosol)
   Genes: WP_046746080.1

79. Fatty-acid-CoA ligase (hexadecenoate transport via vectoral Co-A coupling) (FACOAL161t2pp)
   ATP [cytosol] + CoA [cytosol] + H+ [periplasm] + Hexadecenoate (n-C16:1) [periplasm] → AMP [cytosol] + H+ [cytosol] + Hexadecenoyl-CoA (n-C16:1CoA) [cytosol] + Diphosphate [cytosol]
   Genes: WP_046744330.1

80. Fatty-acid-CoA thioesterase (hexadecenoate) (FACOAE161)
   H2O + Hexadecenoyl-CoA (n-C16:1CoA) → CoA + H+ + Hexadecenoate (n-C16:1)  (cytosol)
   Genes: WP_046746080.1

81. Fatty-acid-CoA ligase (octadecanoate transport via vectoral Co-A coupling) (FACOAL180t2pp)
   ATP [cytosol] + CoA [cytosol] + H+ [periplasm] + Octadecanoate (n-C18:0) [periplasm] → AMP [cytosol] + H+ [cytosol] + Diphosphate [cytosol] + Stearoyl-CoA (n-C18:0CoA) [cytosol]
   Genes: WP_046744330.1

82. Fatty-acid-CoA ligase (octadecenoate transport via vectoral Co-A coupling) (FACOAL181t2pp)
   ATP [cytosol] + CoA [cytosol] + H+ [periplasm] + Octadecenoate (n-C18:1) [periplasm] → AMP [cytosol] + H+ [cytosol] + Octadecenoyl-CoA (n-C18:1CoA) [cytosol] + Diphosphate [cytosol]
   Genes: WP_046744330.1

83. Fatty-acid-CoA ligase (hexanoate transport via vectoral Co-A coupling) (FACOAL60t2pp)
   ATP [cytosol] + CoA [cytosol] + H+ [periplasm] + Hexanoate (n-C6:0) [periplasm] → AMP [cytosol] + H+ [cytosol] + Hexanoyl-CoA (n-C6:0CoA) [cytosol] + Diphosphate [cytosol]
   Genes: WP_046744330.1

84. Fatty-acid-CoA thioesterase (hexanoate) (FACOAE60)
   H2O + Hexanoyl-CoA (n-C6:0CoA) → CoA + H+ + Hexanoate (n-C6:0)  (cytosol)

85. Fatty-acid-CoA ligase (octanoate transport via vectoral Co-A coupling) (FACOAL80t2pp)
   ATP [cytosol] + CoA [cytosol] + H+ [periplasm] + Octanoate (n-C8:0) [periplasm] → AMP [cytosol] + H+ [cytosol] + Octanoyl-CoA (n-C8:0CoA) [cytosol] + Diphosphate [cytosol]
   Genes: WP_046744330.1

86. Glucosamine-1-phosphate N-acetyltransferase (G1PACT), EC 2.3.1.157
   Acetyl-CoA + D-Glucosamine 1-phosphate → N-Acetyl-D-glucosamine 1-phosphate + CoA + H+  (cytosol)
   Genes: WP_046744797.1 or WP_082106796.1

87. UDP-N-acetylglucosamine diphosphorylase (UAGDP), EC 2.7.7.23
   N-Acetyl-D-glucosamine 1-phosphate + H+ + UTP → Diphosphate + UDP-N-acetyl-D-glucosamine  (cytosol)
   Genes: WP_046744797.1 or WP_082106796.1

88. UDP-N-acetylglucosamine 1-carboxyvinyltransferase (UAGCVT), EC 2.5.1.7
   Phosphoenolpyruvate + UDP-N-acetyl-D-glucosamine → Phosphate + UDP-N-acetyl-3-O-(1-carboxyvinyl)-D-glucosamine  (cytosol)
   Genes: WP_046744364.1

89. UDP-N-acetylenolpyruvoylglucosamine reductase (UAPGR), EC 1.3.1.98
   H+ + NADPH + UDP-N-acetyl-3-O-(1-carboxyvinyl)-D-glucosamine → NADP+ + UDP-N-acetylmuramate  (cytosol)
   Genes: WP_046744129.1

90. UDP-N-acetylmuramoyl-L-alanine synthetase (UAMAS), EC 6.3.2.8
   L-Alanine + ATP + UDP-N-acetylmuramate → ADP + H+ + Phosphate + UDP-N-acetylmuramoyl-L-alanine  (cytosol)
   Genes: WP_046743729.1

91. UDP-N-acetylmuramoyl-L-alanyl-D-glutamate synthetase (UAMAGS), EC 6.3.2.9
   ATP + D-Glutamate + UDP-N-acetylmuramoyl-L-alanine → ADP + H+ + Phosphate + UDP-N-acetylmuramoyl-L-alanyl-D-glutamate  (cytosol)
   Genes: WP_046744142.1

92. UDP-N-acetylmuramoyl-L-alanyl-D-glutamyl-meso-2,6-diaminopimelate synthetase (UAAGDS), EC 6.3.2.13
   Meso-2,6-Diaminoheptanedioate + ATP + UDP-N-acetylmuramoyl-L-alanyl-D-glutamate → ADP + H+ + Phosphate + UDP-N-acetylmuramoyl-L-alanyl-D-gamma-glutamyl-meso-2,6-diaminopimelate  (cytosol)
   Genes: WP_046743733.1

93. Alpha-D-glucose cytidylyltransferase (G1PCTYT), EC 2.7.7.33
   CTP + D-Glucose 1-phosphate + H+ ⇌ Diphosphate + CDP-glucose  (cytosol)

94. CDP glucose 4 6 dehydratase (CDPGLC46DH), EC 4.2.1.45
   CDP-glucose → H2O + CDP-4-dehydro-6-deoxy-D-glucose  (cytosol)

95. CDP 4 dehydro 6 deoxyglucose reductase (CDP4D6DGLCRx)
   H+ + NADH + CDP-4-dehydro-6-deoxy-D-glucose → H2O + NAD+ + CDP-4-dehydro-3-6-dideoxy-D-glucose  (cytosol)

96. CDP abequose synthase (CDPABEQS)
   H+ + NADH + CDP-4-dehydro-3-6-dideoxy-D-glucose → NAD+ + CDP-abequose  (cytosol)

97. Abequosyl transferase (UDCPAT)
   CDP-abequose + Undecaprenyl diphosphate galactose-rhamnose-mannose → CDP + H+ + Undecaprenyl diphosphate galactose-rhamnose-mannose-abequose  (cytosol)

98. O-antigen Acetyl-Transferase (OACT)
   Acetyl-CoA + Undecaprenyl diphosphate galactose-rhamnose-mannose-abequose → CoA + Undecaprenyl diphosphate galactose-rhamnose-mannose-abequose-acetyl  (cytosol)

99. Glucose-1-phosphate thymidylyltransferase (G1PTT), EC 2.7.7.24
   DTTP + D-Glucose 1-phosphate + H+ → DTDPglucose + Diphosphate  (cytosol)
   Genes: WP_046743479.1 or WP_046745295.1

100. DTDPglucose 4,6-dehydratase (TDPGDH), EC 4.2.1.46
   DTDPglucose → DTDP-4-dehydro-6-deoxy-D-glucose + H2O  (cytosol)
   Genes: WP_046743478.1 or WP_046745294.1 or WP_052752767.1

101. DTDP-4-dehydrorhamnose 3,5-epimerase (TDPDRE), EC 5.1.3.13
   DTDP-4-dehydro-6-deoxy-D-glucose → DTDP-4-dehydro-6-deoxy-L-mannose  (cytosol)
   Genes: WP_046743480.1

102. DTDP-4-dehydrorhamnose reductase (TDPDRR), EC 1.1.1.133
   DTDP-4-dehydro-6-deoxy-L-mannose + H+ + NADPH → DTDP-L-rhamnose + NADP+  (cytosol)
   Genes: WP_046743481.1

103. Rhamnosyl transferase (UDCPRT)
   DTDP-L-rhamnose + Undecaprenyl diphosphate galactose → DTDP + H+ + Undecaprenyl diphosphate galactose-rhamnose  (cytosol)

104. Mannosyl transferase (UDCPMT)
   GDP-D-mannose + Undecaprenyl diphosphate galactose-rhamnose → GDP + H+ + Undecaprenyl diphosphate galactose-rhamnose-mannose  (cytosol)

105. UTP-glucose-1-phosphate uridylyltransferase (irreversible) (GALUi), EC 2.7.7.9
   D-Glucose 1-phosphate + H+ + UTP → Diphosphate + UDPglucose  (cytosol)
   Genes: WP_046746077.1

106. UDPglucose 6-dehydrogenase (UDPGD), EC 1.1.1.22
   H2O + 2 NAD+ + UDPglucose → 3 H+ + 2 NADH + UDP-D-glucuronate  (cytosol)
   Genes: WP_046743500.1

107. Glutamine-fructose-6-phosphate transaminase (GF6PTA), EC 2.6.1.16
   D-Fructose 6-phosphate + L-Glutamine → D-Glucosamine 6-phosphate + L-Glutamate  (cytosol)
   Genes: WP_046743113.1

108. Phosphoglucosamine mutase (PGAMT), EC 5.4.2.10
   D-Glucosamine 1-phosphate ⇌ D-Glucosamine 6-phosphate  (cytosol)

109. Glutamate racemase (GLUR), EC 5.1.1.3
   D-Glutamate ⇌ L-Glutamate  (cytosol)
   Genes: WP_046743884.1

110. Mannose-1-phosphate guanylyltransferase (GDP) (MAN1PT2), EC 2.7.7.22
   GDP + H+ + D-Mannose 1-phosphate → GDP-D-mannose + Phosphate  (cytosol)
   Genes: WP_046745234.1

111. Undecaprenyl-diphosphatase (UDCPDP)
   H2O + Undecaprenyl diphosphate → H+ + Phosphate + Undecaprenyl phosphate  (cytosol)
   Genes: WP_046743053.1

112. Undecaprenol-phosphate galactosephosphotransferase (UDCPGT)
   2 H+ + Undecaprenyl phosphate + UDPgalactose → UMP + Undecaprenyl diphosphate galactose  (cytosol)

113. Undecaprenyl phosphate 4-amino-4-deoxy L-arabinose synthase (UPLA4NT)
   Undecaprenyl phosphate + Uridine 5''-diphospho-{beta}-4-deoxy-4-amino-L-arabinose → Undecaprenyl phosphate-4-amino-4-deoxy-L-arabinose + UDP  (cytosol)
   Genes: WP_046744800.1

114. Undecaprenyl-diphosphatase (periplasm) (UDCPDPex)
   H2O + Undecaprenyl diphosphate → H+ + Phosphate + Undecaprenyl phosphate  (extracellular space)
   Genes: WP_046743053.1

Genes: WP_046745180.1, WP_046745498.1, WP_046745558.1, WP_046743351.1, WP_046743409.1, WP_046743574.1, WP_046745454.1, WP_046745921.1, WP_046745603.1, WP_046746080.1, WP_046744330.1, WP_046744797.1, WP_082106796.1, WP_046743479.1, WP_046745295.1, WP_046746077.1, WP_046743113.1, WP_046743884.1, WP_046745234.1, WP_046743732.1, WP_046743480.1, WP_046743481.1, WP_046743478.1, WP_046745294.1, WP_052752767.1, WP_046743733.1, WP_046744364.1, WP_046743730.1, WP_046744142.1, WP_046743729.1, WP_046744129.1, WP_046743053.1, WP_046743500.1, WP_046745188.1, WP_046744800.1